Dekkera_bruxellensis (Yeast-Species-GEMs, originalModels): Cysteine and methionine metabolism
Organism: Brettanomyces bruxellensis
45 reactions and 34 genes.

1. 2,3-diketo-5-methylthio-1-phosphopentane degradation reaction (r_0013), EC 1.13.11.54, 3.1.3.77
   5-(methylsulfanyl)-2,3-dioxopentyl phosphate + 3 H2O -> 4-methylthio-2-oxobutanoate + formate + 6 H+ + phosphate  (cytoplasm)
   Genes: UTR4 and ADI1

2. 2-oxo-4-methyl-3-carboxypentanoate decarboxylation (r_0029), EC 2.6.1.42
   (2S)-2-isopropyl-3-oxosuccinate + H+ -> 4-methyl-2-oxopentanoate + CO2  (cytoplasm)
   Genes: BAT2

3. leucine transaminase (r_0699), EC 2.6.1.42
   2-oxoglutarate + L-leucine <-> 4-methyl-2-oxopentanoate + L-glutamate  (cytoplasm)
   Genes: BAT2

4. 2-aminoadipate transaminase (r_0018), EC 2.6.1.39, 2.6.1.57, 2.6.1.7
   2-oxoadipic acid + L-glutamate <-> 2-oxoglutarate + L-2-aminoadipate  (cytoplasm)
   Genes: YER152C or ARO8 or BNA3

5. aspartate transaminase (r_0216), EC 2.6.1.1
   2-oxoglutarate + L-aspartate <-> L-glutamate + oxaloacetate  (cytoplasm)
   Genes: AAT2 or AAT1

6. gamma-glutamylcysteine synthetase (r_0460), EC 6.3.2.2
   ATP + L-cysteine + L-glutamate -> ADP + H+ + L-gamma-glutamyl-L-cysteine + phosphate  (cytoplasm)
   Genes: GSH1

7. glutathione synthetase (r_0485), EC 6.3.2.3
   ATP + L-gamma-glutamyl-L-cysteine + L-glycine -> ADP + glutathione + H+ + phosphate  (cytoplasm)
   Genes: GSH2

8. isoleucine transaminase (r_0663), EC 2.6.1.42
   2-oxoglutarate + L-isoleucine <-> (S)-3-methyl-2-oxopentanoate + L-glutamate  (cytoplasm)
   Genes: BAT2

9. phenylalanine transaminase (r_0851), EC 2.6.1.39, 2.6.1.57
   2-oxoglutarate + L-phenylalanine <-> keto-phenylpyruvate + L-glutamate  (cytoplasm)
   Genes: ARO8

10. tyrosine transaminase (r_1063), EC 2.6.1.39, 2.6.1.57
   3-(4-hydroxyphenyl)pyruvate + L-glutamate <-> 2-oxoglutarate + L-tyrosine  (cytoplasm)
   Genes: ARO8

11. L-erythro-4-hydroxyglutamate:2-oxoglutarate aminotransferase (r_0681), EC 2.6.1.1
   2-oxoglutarate + erythro-4-hydroxy-L-glutamic acid -> 4-hydroxy-2-oxoglutarate + L-glutamate  (cytoplasm)
   Genes: AAT2

12. valine transaminase (r_1087), EC 2.6.1.42
   2-oxoglutarate + L-valine <-> 3-methyl-2-oxobutanoate + L-glutamate  (cytoplasm)
   Genes: BAT2

13. tryptophan transaminase (r_1056), EC 2.6.1.39, 2.6.1.57
   2-oxoglutarate + L-tryptophan -> indole-3-pyruvate + L-glutamate  (cytoplasm)
   Genes: ARO8

14. 2-oxo-4-methyl-3-carboxypentanoate decarboxylation (r_0030), EC 2.6.1.42
   (2S)-2-isopropyl-3-oxosuccinate + H+ -> 4-methyl-2-oxopentanoate + CO2  (mitochondrion)
   Genes: BAT1

15. leucine transaminase (r_0700), EC 2.6.1.42
   2-oxoglutarate + L-leucine <-> 4-methyl-2-oxopentanoate + L-glutamate  (mitochondrion)
   Genes: BAT1

16. aspartate transaminase (r_0217), EC 2.6.1.1
   L-glutamate + oxaloacetate -> 2-oxoglutarate + L-aspartate  (mitochondrion)
   Genes: AAT1

17. isoleucine transaminase (r_0664), EC 2.6.1.42
   2-oxoglutarate + L-isoleucine <-> (S)-3-methyl-2-oxopentanoate + L-glutamate  (mitochondrion)
   Genes: BAT1

18. valine transaminase, mitochondiral (r_1088), EC 2.6.1.42
   2-oxoglutarate + L-valine <-> 3-methyl-2-oxobutanoate + L-glutamate  (mitochondrion)
   Genes: BAT1

19. L-erythro-4-hydroxyglutamate:2-oxoglutarate aminotransferase (r_0682), EC 2.6.1.1
   2-oxoglutarate + erythro-4-hydroxy-L-glutamic acid -> 4-hydroxy-2-oxoglutarate + L-glutamate  (mitochondrion)
   Genes: AAT1

20. aspartate kinase (r_0215), EC 2.7.2.4
   ATP + L-aspartate -> 4-phospho-L-aspartate + ADP  (cytoplasm)
   Genes: HOM3

21. aspartate-semialdehyde dehydrogenase (r_0219), EC 1.2.1.11
   4-phospho-L-aspartate + H+ + NADPH -> L-aspartate 4-semialdehyde + NADP(+) + phosphate  (cytoplasm)
   Genes: HOM2

22. homoserine dehydrogenase (NADH) (r_0546), EC 1.1.1.3
   H+ + L-aspartate 4-semialdehyde + NADH -> L-homoserine + NAD  (cytoplasm)
   Genes: HOM6

23. homoserine O-trans-acetylase (r_0549), EC 2.3.1.31
   acetyl-CoA + L-homoserine -> CoA + O-acetyl-L-homoserine  (cytoplasm)
   Genes: MET2

24. cystathionine gamma-synthase (r_0311), EC 2.5.1.48
   L-cysteine + O-acetyl-L-homoserine -> acetate + H+ + L-cystathionine  (cytoplasm)
   Genes: STR2

25. cystathionine b-lyase (r_0308), EC 4.4.1.8
   H2O + L-cystathionine -> ammonium + L-homocysteine + pyruvate  (cytoplasm)
   Genes: STR3

26. 5-methyltetrahydropteroyltriglutamate-homocysteine S-methyltransferase (r_0085), EC 2.1.1.14
   5-methyltetrahydropteroyltri-L-glutamic acid + L-homocysteine -> L-methionine + tetrahydropteroyltri-L-glutamic acid  (cytoplasm)
   Genes: MET6

27. methionine adenosyltransferase (r_0726), EC 2.5.1.6
   ATP + H2O + L-methionine -> diphosphate + phosphate + S-adenosyl-L-methionine  (cytoplasm)
   Genes: SAM2 or SAM1

28. adenosylmethionine decarboxylase (r_0145), EC 4.1.1.50
   H+ + S-adenosyl-L-methionine -> CO2 + S-adenosylmethioninamine  (cytoplasm)
   Genes: SPE2

29. spermidine synthase (r_1001), EC 2.5.1.16
   putrescine + S-adenosylmethioninamine -> 5'-S-methyl-5'-thioadenosine + H+ + spermidine  (cytoplasm)
   Genes: SPE3

30. 5'-methylthioadenosine phosphorylase (r_0075), EC 2.4.2.28
   5'-S-methyl-5'-thioadenosine + phosphate -> adenine + S-methyl-5-thio-alpha-D-ribose 1-phosphate  (cytoplasm)
   Genes: MEU1

31. spermine synthase (r_1002), EC 2.5.1.22
   S-adenosylmethioninamine + spermidine -> 5'-S-methyl-5'-thioadenosine + H+ + spermine  (cytoplasm)
   Genes: SPE4

32. homocysteine S-methyltransferase (r_0544), EC 2.1.1.10
   L-homocysteine + S-adenosyl-L-methionine -> H+ + L-methionine + S-adenosyl-L-homocysteine  (cytoplasm)
   Genes: MHT1 or SAM4

33. adenosylhomocysteinase (r_0144), EC 3.3.1.1
   H2O + S-adenosyl-L-homocysteine -> adenosine + L-homocysteine  (cytoplasm)
   Genes: SAH1

34. methionine synthase (r_0727), EC 2.1.1.14
   5-methyltetrahydrofolate + L-homocysteine -> H+ + L-methionine + THF  (cytoplasm)
   Genes: MET6

35. O-succinylhomoserine lyase (L-cysteine) (r_0815), EC 4.4.1.1
   L-cysteine + O-succinyl-L-homoserine <-> H+ + L-cystathionine + succinate  (cytoplasm)
   Genes: YLL058W or YML082W

36. O-acetylhomoserine (thiol)-lyase (r_0812), EC 2.5.1.47, 2.5.1.49
   methanethiol + O-acetyl-L-homoserine -> acetate + H+ + L-methionine  (cytoplasm)
   Genes: MET17

37. O-acetylhomoserine (thiol)-lyase (r_0813), EC 2.5.1.47, 2.5.1.49
   hydrogen sulfide + O-acetyl-L-homoserine -> acetate + H+ + L-homocysteine  (cytoplasm)
   Genes: MET17

38. homoserine dehydrogenase (NADP) (r_0547), EC 1.1.1.3
   H+ + L-aspartate 4-semialdehyde + NADPH -> L-homoserine + NADP(+)  (cytoplasm)
   Genes: HOM6

39. cysteine synthase (r_0312), EC 2.5.1.47, 2.5.1.49
   hydrogen sulfide + O-acetyl-L-serine -> acetate + H+ + L-cysteine  (cytoplasm)
   Genes: MET17

40. malate dehydrogenase (r_0713), EC 1.1.1.37
   (S)-malate + NAD <-> H+ + NADH + oxaloacetate  (mitochondrion)
   Genes: MDH1

41. malate dehydrogenase, peroxisomal (r_0715), EC 1.1.1.37
   (S)-malate + NAD <-> H+ + NADH + oxaloacetate  (peroxisome)
   Genes: MDH3

42. aspartate transaminase (r_0218), EC 2.6.1.1
   2-oxoglutarate + L-aspartate <-> L-glutamate + oxaloacetate  (peroxisome)
   Genes: AAT2

43. tyrosine transaminase (r_1065), EC 2.6.1.1
   3-(4-hydroxyphenyl)pyruvate + L-glutamate -> 2-oxoglutarate + L-tyrosine  (peroxisome)
   Genes: AAT2

44. L-erythro-4-hydroxyglutamate:2-oxoglutarate aminotransferase (r_0683), EC 2.6.1.1
   2-oxoglutarate + erythro-4-hydroxy-L-glutamic acid -> 4-hydroxy-2-oxoglutarate + L-glutamate  (peroxisome)
   Genes: AAT2

45. purine-nucleoside phosphorylase (r_0943), EC 2.4.2.1, 2.4.2.28, 3.2.2.3
   nicotinamide ribose + phosphate -> alpha-D-ribose 1-phosphate(2-) + H+ + nicotinamide  (cytoplasm)
   Genes: URH1 and MEU1 and PNP1

Genes: UTR4, ADI1, YER152C, ARO8, BNA3, BAT2, BAT1, MEU1, MET6, SAH1, SPE2, HOM3, AAT2, AAT1, HOM2, STR3, STR2, MET17, GSH1, GSH2, MHT1, SAM4, HOM6, MET2, MDH1, MDH3, SAM2, SAM1, YLL058W, YML082W, URH1, PNP1, SPE3, SPE4